Target: Mrps9
Organism: Mus musculus (translated from human by orthology)
Identifier: Q9D7N3
Protein name: Small ribosomal subunit protein uS9m

Regulation collected from pathway and interaction resources:
Binding partners, no direction known: Ccndbp1 [HPRD, SPIKE; PMID 16169070]; Hap1 [HPRD, SPIKE; PMID 16169070, 16713569]; Rbm4b [HPRD, SPIKE; PMID 16169070, 17145710]